Pathway: Mismatch repair - Oceanisphaera avium
KEGG pathway ocm03430
Organism: Oceanisphaera avium (Prokaryotes > Bacteria > other Gammaproteobacteria > Oceanisphaera)
Projected from a reference pathway through KEGG orthologs, so not all of it need apply to this organism.
Class: Genetic Information Processing > Replication and repair

DNA mismatch repair (MMR) is a highly conserved biological pathway that plays a key role in maintaining genomic stability. MMR corrects DNA mismatches generated during DNA replication, thereby preventing mutations from becoming permanent in dividing cells. MMR also suppresses homologous recombination and was recently shown to play a role in DNA damage signaling. Defects in MMR are associated with genome-wide instability, predisposition to certain types of cancer including HNPCC, resistance to certain chemotherapeutic agents, and abnormalities in meiosis and sterility in mammalian systems. The Escherichia coli MMR pathway has been extensively studied and is well characterized. In E. coli, the mismatch-activated MutS-MutL-ATP complex licenses MutH to incise the nearest unmethylated GATC sequence. UvrD and an exonuclease generate a gap. This gap is filled by pol III and DNA ligase. The GATC sites are then methylated by Dam. Several human MMR proteins have been identified based on their homology to E. coli MMR proteins. These include human homologs of MutS and MutL. Although E. coli MutS and MutL proteins are homodimers, human MutS and MutL homologs are heterodimers. The role of hemimethylated dGATC sites as a signal for strand discrimination is not conserved from E. coli to human. Human MMR is presumed to be nick-directed in vivo, and is thought to discriminate daughter and template strands using a strand-specific nick.

Genes:
  CBP12_12760: DNA mismatch repair protein MutS [K03555]
  CBP12_07140: DNA mismatch repair protein MutL [K03572]
  CBP12_07875: DNA mismatch repair endonuclease MutH [K03573]
  CBP12_10025: DNA helicase II [K03657; EC 5.6.2.4]
  CBP12_02765: exodeoxyribonuclease I [K01141; EC 3.1.11.1]
  CBP12_01795: exodeoxyribonuclease VII large subunit [K03601; EC 3.1.11.6]
  CBP12_06595: exodeoxyribonuclease VII small subunit [K03602; EC 3.1.11.6]
  CBP12_08155: single-stranded-DNA-specific exonuclease RecJ [K07462; EC 3.1.-.-]
  CBP12_12025: single-stranded DNA-binding protein [K03111]
  CBP12_00685: DNA polymerase III subunit alpha [K02337; EC 2.7.7.7]
  CBP12_10480: DNA polymerase III subunit beta [K02338; EC 2.7.7.7]
  CBP12_06335: DNA polymerase III subunit delta [K02340; EC 2.7.7.7]
  CBP12_03635: DNA polymerase III subunit delta' [K02341; EC 2.7.7.7]
  CBP12_05600: DNA polymerase III subunit epsilon [K02342; EC 2.7.7.7]
  CBP12_12405: DNA polymerase III subunit chi [K02339; EC 2.7.7.7]
  ligA (CBP12_06930): DNA ligase (NAD(+)) LigA [K01972; EC 6.5.1.2]
  CBP12_12995: DNA adenine methylase [K06223; EC 2.1.1.72]
